Amino sugar and nucleotide sugar metabolism in Zhenpiania hominis
Subsystem of 2763644.3 (emmamglass/ProbioticsAndWomensHealth), a genome-scale metabolic model of Zhenpiania hominis. It holds 18 reactions and 19 genes.
The model file names no subsystems; reactions are grouped by the subsystem or pathway that their identifiers have in BiGG, VMH, KEGG or MetaCyc, so a group may be only a fragment of its pathway.
The model names genes by KEGG entries, such as anr:Ana3638_24065. These are probably homologs, not this organism's own genes.

reaction | equation | compartment | EC | gene rule | PMID
rxn15005_c: chitobiose N-acetylglucosaminohydrolase | Chitobiose + H2O <-> 2 N-Acetyl-beta-D-glucosamine | cytosol | 3.2.1.52 | anr:Ana3638_24065 or nei:BG910_08425 | -
rxn32450_c: Phosphoglucosamine Mutase | D-Glucosamine phosphate <-> D-Glucosamine1-phosphate | cytosol | 5.4.2.10 | amic:Ami3637_06045 | -
rxn30020_c: Glucosamine-1-Phosphate N-Acetyltransferase | Acetyl-CoA + D-Glucosamine1-phosphate -> CoA + H+ + N-Acetyl-D-glucosamine1-phosphate | cytosol | 2.3.1.157 | amij:EQM06_04315 | -
rxn30068_c: Udp-N-Acetylglucosamine Diphosphorylase | N-Acetyl-D-glucosamine1-phosphate + UTP <-> PPi + UDP-N-acetylglucosamine | cytosol | 2.7.7.23 | amij:EQM06_04315 | -
rxn00298_c: UDP-N-acetyl-D-glucosamine:NAD+ 6-oxidoreductase | H2O + 2 NAD + UDP-N-acetylglucosamine <-> UDP-N-acetyl-D-glucosaminouronate + 2 NADH + 3 H+ | cytosol | 1.1.1.136 | elm:ELI_2562 | -
rxn16543_c: Udp-N-Acetylglucosamine Hydro-Lyase (Inverting; Udp-2-Acetamido-2,6-Dideoxy-Beta-L-Arabino-Hexos-4-Ulose-Forming) | UDP-N-acetylglucosamine -> UDP-2-acetamido-2,6-dideoxy-beta-L-arabino-4-hexulose + H2O | cytosol | 4.2.1.115 | nin:NADRNF5_2153 or gah:GAH_01467 | -
rxn16666_c: Udp-4-Amino-4,6-Dideoxy-N-Acetyl-Beta-L-Altrosamine:2-Oxoglutarate Aminotransferase | UDP-2-acetamido-4-amino-2,4,6-trideoxy-beta-L-altrose + 2-Oxoglutarate <-> L-Glutamate + UDP-2-acetamido-2,6-dideoxy-beta-L-arabino-4-hexulose | cytosol | 2.6.1.92 | ask:EI285_09220 | -
rxn07474_c: rxn07474 | UDP-L-Ara4O + L-Glutamate <-> UDP-L-Ara4N + 2-Oxoglutarate | cytosol | 2.6.1.87, 2.6.1.92 | ded:DHBDCA_p2675 | -
rxn00461_c: Phosphoenolpyruvate:Udp-N-Acetyl-D-Glucosamine 1-Carboxyvinyl-Transferase | UDP-N-acetylglucosamine + Phosphoenolpyruvate -> UDP-N-acetylglucosamine enolpyruvate + Phosphate | cytosol | 2.5.1.7 | nca:Noca_2672 or cazo:G3A45_04865 or abut:Ami103574_03860 or gob:Gobs_3103 | -
rxn02285_c: UDP-N-acetylmuramate:NADP+ oxidoreductase | UDP-MurNAc + NADP <-> UDP-N-acetylglucosamine enolpyruvate + NADPH + H+ | cytosol | 1.1.1.158, 1.3.1.98 | abut:Ami103574_07040 | -
rxn02284_c: UDP-N-acetylmuramate:NADP+ oxidoreductase | UDP-MurNAc + NAD <-> NADH + H+ + UDP-N-acetylglucosamine enolpyruvate | cytosol | 1.1.1.158, 1.3.1.98 | abut:Ami103574_07040 | -
rxn00297_c: UDP-N-acetyl-D-glucosamine 2-epimerase | UDP-N-acetylglucosamine <-> UDP-N-acetyl-D-mannosamine | cytosol | 5.1.3.14 | gka:GK3126 | -
rxn15255_c: phosphoenolpyruvate:N-acetyl-D-mannosamine C-(1-carboxyvinyl)transferase (phosphate-hydrolysing, 2-carboxy-2-oxoethyl-forming) | N-Acetyl-D-mannosamine + H2O + Phosphoenolpyruvate -> 5-acetamido-3,5-dideoxy-D-glycero-beta-D-galacto-non-2-ulopyranosonate + Phosphate | cytosol | 2.5.1.56 | ptt:VY86_07610 | -
rxn15146_c: CTP:N-acetylneuraminate cytidylyltransferase | 5-acetamido-3,5-dideoxy-D-glycero-beta-D-galacto-non-2-ulopyranosonate + CTP -> CMP-N-acetylneuraminate + PPi + H+ | cytosol | 2.7.7.43 | auh:AWM75_07805 | -
rxn03064_c: Phosphoenolpyruvate:N-Acetyl-D-Mannosamine-6-Phosphate C-(1-Carboxyvinyl)Transferase (Phosphate-Hydrolysing, 2-Carboxy-2-Oxoethyl-Forming) | N-Acetylmannosamine 6-phosphate + H2O + Phosphoenolpyruvate -> N-Acetylneuraminate 9-phosphate + Phosphate | cytosol | 2.5.1.56, 2.5.1.57 | ptt:VY86_07610 | -
rxn07476_c: Udp-4-Deoxy-4-Formamido-L-Arabinose:Undecaprenyl-Phosphate 4-Deoxy-4-Formamido-L-Arabinosyltransferase | UDP-L-Ara4FN + H+ + Undecaprenylphosphate <-> Undecaprenyl phosphate alpha-L-Ara4FN + UDP | cytosol | 2.4.2.-, 2.7.8.30 | dbr:Deba_2097 | -
rxn02943_c: Ctp:N-Glycoloylneuraminate Cytidylyltransferase | NeuNGc + CTP -> CMP-NeuNGc + PPi + H+ | cytosol | 2.7.7.43 | auh:AWM75_07805 | -
rxn33205_c: Glucosamine-Phosphate N-Acetyltransferase | Acetyl-CoA + D-Glucosamine phosphate -> N-Acetyl-D-glucosamine 6-phosphate + CoA + H+ | cytosol | 2.3.1.4 | nir:NSED_02720 | -

Genes: anr:Ana3638_24065, nei:BG910_08425, elm:ELI_2562, amic:Ami3637_06045, nin:NADRNF5_2153, gah:GAH_01467, abut:Ami103574_07040, ptt:VY86_07610, ded:DHBDCA_p2675, ask:EI285_09220, amij:EQM06_04315, dbr:Deba_2097, nca:Noca_2672, cazo:G3A45_04865, abut:Ami103574_03860, gob:Gobs_3103, gka:GK3126, auh:AWM75_07805, nir:NSED_02720